Lyngbya_sp__PCC_8106_net_KBase_model (jackmeersman/ComputationalBiologyResearch): Retinol metabolism
Organism: Lyngbya sp. PCC 8106
4 reactions and 3 genes.
The model file names no subsystems; reactions are grouped by the subsystem or pathway that their identifiers have in BiGG, VMH, KEGG or MetaCyc, so a group may be only a fragment of its pathway.

1. Palmitoyl-CoA:retinol O-acyltransferase, EC 2.3.1.76
   Palmitoyl-CoA + Retinol <=> CoA + Retinol palmitate  (cytosol_0)
   Genes: kb|g.761.peg.2533

2. Acyl-CoA:retinol O-acyltransferase, EC 2.3.1.76
   Retinol + Acyl-CoA <=> CoA + H+ + Retinyl ester  (cytosol_0)
   Genes: kb|g.761.peg.2533

3. Retinol:NAD+ oxidoreductase, EC 1.1.1.1, 1.1.1.105
   NAD + Retinol <=> NADH + H+ + Retinal  (cytosol_0)
   Genes: kb|g.761.peg.1082 or kb|g.761.peg.2170

4. Palmitoyl-CoA:retinol O-acyltransferase, EC 2.3.1.76
   Palmitoyl-CoA + 11-cis-Retinol <=> CoA + 11-cis-Retinyl palmitate  (cytosol_0)
   Genes: kb|g.761.peg.2533